HSFA7/ HSFA6B-regulatory network-induced by drought and ABA.

Organism: Oryza meridionalis
Source: Plant Reactome R-OME-9623703

Inferred computationally, by protein orthology, from the curated rice pathway; names of forms and residue numbers follow that pathway's proteins.

Parent pathway: Response to Drought
Sub-pathways:
- Abscisic acid (ABA) mediated signaling

Members (sub-pathways included) (8): OMERI01G26700, OMERI02G11360, OMERI02G27350, OMERI03G11220, OMERI03G18090, OMERI03G32440, OMERI04G19320, OMERI05G23850